MapMan bin: Cell cycle organisation > mitosis and meiosis > chromatin condensation > condensin II complex > component CAP-H2
Species: Oryza alta
Database: MapMan bin assignment (PLAZA 5.0)
Identifier: 13.3.1.3.3
Parent bin: Cell cycle organisation > mitosis and meiosis > chromatin condensation > condensin II complex

Genes assigned to this bin (2):
- GWHGAZTO091686
- GWHGAZTO044184
